A KEGG organism pathway
Organism: Amycolatopsis roodepoortensis (Prokaryotes > Bacteria > Actinomycetota > Amycolatopsis)
The steps and any description are KEGG's general ones. This genome's genes are matched to them by orthology.

## Reaction sequence 1
(1) Malonyl-CoA => 2-Hydroxy-5-methyl-1-naphthoate. Acetyl-CoA + 5 Malonyl-CoA + 2 NADPH + 2 H+ <=> 2-Hydroxy-5-methyl-1-naphthoate + 6 CoA + 5 CO2 + 3 H2O + 2 NADP+ (R11125, EC 2.3.1.237). Catalysed by neocarzinostatin naphthoate synthase: NQK81_30350.
(2) 2-Hydroxy-5-methyl-1-naphthoate => 2,7-Dihydroxy-5-methyl-1-naphthoate. 2-Hydroxy-5-methyl-1-naphthoate + 2 Reduced ferredoxin + 2 H+ + Oxygen <=> 2,7-Dihydroxy-5-methyl-1-naphthoate + 2 Oxidized ferredoxin + H2O (R10796, EC 1.14.15.31). Catalysed by 2-hydroxy-5-methyl-1-naphthoate 7-hydroxylase: NQK81_30325, NQK81_44935.
(3) 2,7-Dihydroxy-5-methyl-1-naphthoate => 2-Hydroxy-7-methoxy-5-methyl-1-naphthoate. S-Adenosyl-L-methionine + 2,7-Dihydroxy-5-methyl-1-naphthoate <=> S-Adenosyl-L-homocysteine + 2-Hydroxy-7-methoxy-5-methyl-1-naphthoate (R10963, EC 2.1.1.303). Catalysed by 2,7-dihydroxy-5-methyl-1-naphthoate 7-O-methyltransferase: NQK81_33475.
(4) 2-Hydroxy-7-methoxy-5-methyl-1-naphthoate => 2-Hydroxy-7-methoxy-5-methyl-1-naphthoyl-CoA. ATP + 2-Hydroxy-7-methoxy-5-methyl-1-naphthoate + CoA <=> AMP + Diphosphate + 2-Hydroxy-7-methoxy-5-methyl-1-naphthoyl-CoA (R10771, EC 6.2.1.43). Catalysed by 2-hydroxy-7-methoxy-5-methyl-1-naphthoate---CoA ligase: NQK81_30345.

## Reaction sequence 2 (genes listed for only part of it)
(1) L-Tyrosine => (S)-beta-Tyrosine. Reaction R11366. No gene is listed for this step.
(2) (S)-beta-Tyrosine => (S)-beta-Tyrosyl-[pcp]. Reaction R11367. No gene is listed for this step.
(3) (S)-beta-Tyrosyl-[pcp] => (S)-3-Chloro-beta-tyrosyl-[pcp]. (S)-beta-Tyrosyl-[pcp] + FADH2 + Cl- + Oxygen + H+ <=> (S)-3-Chloro-beta-tyrosyl-[pcp] + FAD + 2 H2O (R11368, EC 1.14.19.-). Catalysed by flavin reductase: NQK81_13740.
(4) (S)-3-Chloro-beta-tyrosyl-[pcp] => (S)-3-Chloro-4,5-dihydroxy-beta-phenylalanyl-[pcp]. (S)-3-Chloro-beta-tyrosyl-[pcp] + FADH2 + Oxygen <=> (S)-3-Chloro-4,5-dihydroxy-beta-phenylalanyl-[pcp] + FAD + H2O (R10731, EC 1.14.14.15). Catalysed by two-component FAD-dependent monooxygenase: NQK81_30290.

## Further reactions
* (R)-2-Aza-beta-tyrosyl-[pcp] => (R)-2-Aza-3-chloro-beta-tyrosyl-[pcp]. (R)-2-Aza-beta-tyrosyl-[pcp] + FADH2 + Cl- + Oxygen + H+ <=> (R)-2-Aza-3-chloro-beta-tyrosyl-[pcp] + FAD + 2 H2O (R11393, EC 1.14.19.-). Catalysed by flavin reductase: NQK81_13740.
* Malonyl-CoA => 3-Hydroxyhexadeca-4,6,8,10,12,14-hexaenoyl-[acp]. 8 Malonyl-CoA + 7 NADPH + 7 H+ + Acyl-carrier protein <=> 3-Hydroxyhexadeca-4,6,8,10,12,14-hexaenoyl-[acp] + 8 CoA + 8 CO2 + 6 H2O + 7 NADP+ (R11435). Catalysed by enediyne polyketide synthase: NQK81_13750.
* 3-Hydroxyhexadeca-4,6,8,10,12,14-hexaenoyl-[acp] => 1,3,5,7,9,11,13-Pentadecaheptaene. 3-Hydroxyhexadeca-4,6,8,10,12,14-hexaenoyl-[acp] <=> 1,3,5,7,9,11,13-Pentadecaheptaene + CO2 + Acyl-carrier protein (R11436). Catalysed by enediyne core biosynthesis thioesterase: NQK81_13745.

## Other genes on the map
* NQK81_02920: epoxide hydrolase 1 [K21159]
* NQK81_03020: epoxide hydrolase [K21159]
* NQK81_05620: epoxide hydrolase [K21159]
* NQK81_14025: epoxide hydrolase [K21159]
* NQK81_16150: epoxide hydrolase [K21159]
* NQK81_26945: epoxide hydrolase [K21159]
* NQK81_30265: epoxide hydrolase [K21159]
* NQK81_32865: epoxide hydrolase [K21159]
* NQK81_38980: epoxide hydrolase [K21159]
* NQK81_41990: epoxide hydrolase [K21159]
* NQK81_13650: DUF1702 family protein [K21160]
* NQK81_13785: DUF1702 family protein [K21161]
* NQK81_13780: CRTAC1 family protein [K21162]
* NQK81_13775: enediyne biosynthesis protein [K21163]
* NQK81_13770: cytochrome P450 [K21164]
* NQK81_13765: DUF5987 family protein [K21165]
* NQK81_13760: GMC family oxidoreductase [K21166]
* NQK81_31275: TIGR03084 family metal-binding protein [K21167]
* NQK81_30295: condensation domain-containing protein [K21186]

Name of this pathway: Biosynthesis of enediyne antibiotics - Amycolatopsis roodepoortensis
KEGG pathway aroo01059
Class: Metabolism > Metabolism of terpenoids and polyketides

## Modules complete in this genome
* Neocarzinostatin naphthoate moiety biosynthesis, malonyl-CoA => 2-hydroxy-5-methyl-1-naphthoate => 2-hydroxy-7-methoxy-5-methyl-1-naphthoyl-CoA (M00830)
* 9-membered enediyne core biosynthesis, malonyl-CoA => 3-hydroxyhexadeca-4,6,8,10,12,14-hexaenoyl-ACP => 9-membered enediyne core (M00824)
